Fatty Acid Metabolism in Solemya elarraichensis gill symbiont
Subsystem of EMBL GEMs Solemya elarraichensis gill symbiont, a genome-scale metabolic model of Solemya elarraichensis gill symbiont. It holds 4 reactions.
The model file names no subsystems; reactions are grouped by the subsystem or pathway that their identifiers have in BiGG, VMH, KEGG or MetaCyc, so a group may be only a fragment of its pathway.

reaction | equation | compartment | EC | gene rule | PMID
FAO10 | ATP + 9 Coenzyme A + 7 Flavin adenine dinucleotide oxidized + 8 H2O + 8 Nicotinamide adenine dinucleotide + Octadecenoate (n-C18:1) -> 9 Acetyl-CoA + AMP + 7 Flavin adenine dinucleotide reduced + 8 H+ + 8 Nicotinamide adenine dinucleotide - reduced + Diphosphate | cytosol | - | - | -
PLIPA1E160 | H2O + Phosphatidylethanolamine (dihexadecanoyl, n-C16:0) -> 2-Acyl-sn-glycero-3-phosphoethanolamine (n-C16:0) + H+ + Hexadecanoate (n-C16:0) | cytosol | 3.1.1.32 | - | -
PLIPA1E180 | H2O + Phosphatidylethanolamine (dioctadecanoyl, n-C18:0) -> 2-Acyl-sn-glycero-3-phosphoethanolamine (n-C18:0) + H+ + Octadecanoate (n-C18:0) | cytosol | 3.1.1.32 | - | -
Fatty acid oxidation (octadecanoate) | ATP + 9 Coenzyme A + 8 Flavin adenine dinucleotide oxidized + 8 H2O + 8 Nicotinamide adenine dinucleotide + Octadecanoate (n-C18:0) -> 9 Acetyl-CoA + AMP + 8 Flavin adenine dinucleotide reduced + 8 H+ + 8 Nicotinamide adenine dinucleotide - reduced + Diphosphate | cytosol | - | - | -